Pathway: Aminobenzoate degradation - Caldanaerobacter subterraneus subsp. tengcongensis
KEGG pathway tte00627
Organism: Caldanaerobacter subterraneus subsp. tengcongensis (Prokaryotes > Bacteria > Clostridia > Caldanaerobacter)
Derived from the reference map by orthology, which does not show that the pathway is active here.
Class: Metabolism > Xenobiotics biodegradation and metabolism

[Reactions]
- Benzoyl phosphate => Benzoate. Benzoyl phosphate + H2O <=> Benzoate + Orthophosphate (R01421, EC 3.6.1.7). Catalysed by acylphosphatase: AcyP (TTE1765).
- Benzamide => Benzoate. Benzamide + H2O <=> Benzoate + Ammonia (R05590, EC 3.5.1.4). Catalysed by amidase: TTE1919.
- 3-Hydroxy-5-oxohexanoate => 3-Hydroxy-5-oxohexanoyl-CoA. 3-Hydroxy-5-oxohexanoate + Acetyl-CoA <=> 3-Hydroxy-5-oxohexanoyl-CoA + Acetate (R07832, EC 2.8.3.8). Catalysed by acetate CoA/acetoacetate CoA-transferase alpha subunit: AtoD (TTE0720); acetate CoA/acetoacetate CoA-transferase beta subunit: AtoA (TTE0721).
